# STAT5A homodimer complex (Signal transducer and activator of transcription 5A, Stat5a, UniProt Q62771)

Organism: Rattus norvegicus

## Regulation
Protein kinase C activates (+) STAT5A homodimer complex
Tyrosine-protein kinase JAK2 activates (+) STAT5A homodimer complex
[Erythropoietin:Erythropoietin receptor:1-phosphatidylinositol 4,5-bisphosphate phosphodiesterase gamma-1:Tyrosine-protein kinase JAK2:Tyrosine-protein phosphatase non-receptor type 6] activates (+) STAT5A homodimer complex
STAT5A homodimer complex activates (+) [Erythropoietin:Erythropoietin receptor:1-phosphatidylinositol 4,5-bisphosphate phosphodiesterase gamma-1:Tyrosine-protein kinase JAK2:Tyrosine-protein phosphatase non-receptor type 6]

## Function
Carries out a dual function: signal transduction and activation of transcription. Mediates cellular responses to the cytokine KITLG/SCF and other growth factors. May mediate cellular responses to activated FGFR1, FGFR2, FGFR3 and FGFR4. Binds to the GAS element and activates PRL-induced transcription. Regulates the expression of milk proteins during lactation.